Lipopolysaccharide Biosynthesis / Recycling in Propionivibrio dicarboxylicus DSM 5885
Subsystem of EMBL GEMs Propionivibrio dicarboxylicus DSM 5885, a genome-scale metabolic model of Propionivibrio dicarboxylicus DSM 5885. It holds 61 reactions and 39 genes.
The model file names no subsystems; reactions are grouped by the subsystem or pathway that their identifiers have in BiGG, VMH, KEGG or MetaCyc, so a group may be only a fragment of its pathway.

reaction | equation | compartment | EC | gene rule | PMID
KDOPS: 3-deoxy -D-manno-octulosonic -acid 8-phosphate synthase | D-Arabinose 5-phosphate + H2O + Phosphoenolpyruvate -> 3-Deoxy-D-manno-octulosonate 8-phosphate + Phosphate | cytosol | 2.5.1.55 | WP_091936681.1 | -
KDOPP: 3-deoxy-manno-octulosonate-8-phosphatase | H2O + 3-Deoxy-D-manno-octulosonate 8-phosphate -> 3-Deoxy-D-manno-2-octulosonate + Phosphate | cytosol | 3.1.3.45 | WP_091939621.1 | -
KDOCT2: 3-deoxy-manno-octulosonate cytidylyltransferase | CTP + 3-Deoxy-D-manno-2-octulosonate -> CMP-3-deoxy-D-manno-octulosonate + Diphosphate | cytosol | 2.7.7.38 | WP_091936175.1 or WP_091937112.1 | -
MOAT: 3-deoxy-D-manno-octulosonic acid transferase | CMP-3-deoxy-D-manno-octulosonate + 2,3,2'3'-Tetrakis(beta-hydroxymyristoyl)-D-glucosaminyl-1,6-beta-D-glucosamine 1,4'-bisphosphate -> CMP + H+ + KDO-lipid IV(A) | cytosol | 2.4.99.12 | WP_091932165.1 | -
MOAT2: 3-deoxy-D-manno-octulosonic acid transferase | CMP-3-deoxy-D-manno-octulosonate + KDO-lipid IV(A) -> CMP + H+ + KDO(2)-lipid IV(A) | cytosol | 2.4.99.13 | WP_091932165.1 | -
EDTXS1: Endotoxin Synthesis (lauroyl transferase) | Dodecanoyl-ACP (n-C12:0ACP) + KDO(2)-lipid IV(A) -> Acyl carrier protein + KDO(2)-lipid IV(A) with laurate | cytosol | 2.3.1.241 | WP_091939577.1 | -
UAGAAT: UDP-N-acetylglucosamine acyltransferase | (R)-3-Hydroxytetradecanoyl-[acyl-carrier protein] + UDP-N-acetyl-D-glucosamine <-> Acyl carrier protein + UDP-3-O-(3-hydroxytetradecanoyl)-N-acetylglucosamine | cytosol | 2.3.1.129 | WP_091936876.1 or (WP_091936813.1 and WP_091936876.1) | -
UHGADA: UDP-3-O-acetylglucosamine deacetylase | H2O + UDP-3-O-(3-hydroxytetradecanoyl)-N-acetylglucosamine -> Acetate + UDP-3-O-(3-hydroxytetradecanoyl)-D-glucosamine | cytosol | 3.5.1.108 | WP_091937750.1 | -
U23GAAT: UDP-3-O-(3-hydroxymyristoyl)glucosamine acyltransferase | (R)-3-Hydroxytetradecanoyl-[acyl-carrier protein] + UDP-3-O-(3-hydroxytetradecanoyl)-D-glucosamine -> Acyl carrier protein + H+ + UDP-2,3-bis(3-hydroxytetradecanoyl)glucosamine | cytosol | 2.3.1.191 | WP_091937005.1 | -
LPADSS: Lipid A disaccaride synthase | 2,3-Bis(3-hydroxytetradecanoyl)-beta-D-glucosaminyl 1-phosphate + UDP-2,3-bis(3-hydroxytetradecanoyl)glucosamine -> H+ + Lipid A Disaccharide + UDP | cytosol | 2.4.1.182 | WP_091936874.1 | -
TDSK: Tetraacyldisaccharide 4'kinase | ATP + Lipid A Disaccharide -> ADP + H+ + 2,3,2'3'-Tetrakis(beta-hydroxymyristoyl)-D-glucosaminyl-1,6-beta-D-glucosamine 1,4'-bisphosphate | cytosol | 2.7.1.130 | WP_091936169.1 | -
USHD: UDP-sugar hydrolase | H2O + UDP-2,3-bis(3-hydroxytetradecanoyl)glucosamine -> 2 H+ + 2,3-Bis(3-hydroxytetradecanoyl)-beta-D-glucosaminyl 1-phosphate + UMP | cytosol | 3.6.1.54 | WP_091931896.1 or WP_091933807.1 | -
EDTXS2: Endotoxin Synthesis (myristoyl transferase) | KDO(2)-lipid IV(A) with laurate + Myristoyl-ACP (n-C14:0ACP) -> Acyl carrier protein + KDO(2)-lipid (A) | cytosol | 2.3.1.243 | - | -
HEPT1: Heptosyltransferase I (LPS core synthesis) | ADP-L-glycero-D-manno-heptose + KDO(2)-lipid (A) -> ADP + H+ + Heptosyl-kdo2-lipidA | cytosol | 2.4 | WP_091933562.1 | -
HEPT2: Heptosyltransferase II (LPS core synthesis) | ADP-L-glycero-D-manno-heptose + Heptosyl-kdo2-lipidA -> ADP + H+ + Heptosyl-heptosyl-kdo2-lipidA | cytosol | 2 | WP_091936227.1 or WP_091939603.1 | -
GLCTR4: Glucosyltransferase (LPS core synthesis) (glucosyl-(1->4Hep1)-heptosyl-(1->3)-heptosyl-(1->5)-kdo2-lipidA) | Heptosyl-heptosyl-kdo2-lipidA + UDPglucose -> H+ + UDP + Glucosyl-heptosyl-heptosyl-kdo2-lipidA | cytosol | - | WP_091939579.1 | -
HEPT5: Heptosyltransferase (LPS core synthesis) (heptosyl-(1->3Hep2)-glucosyl-(1->4Hep1)-heptosyl-(1->3)-heptosyl-(1->5)-kdo2-lipidA) | ADP-L-glycero-D-manno-heptose + Glucosyl-heptosyl-heptosyl-kdo2-lipidA -> ADP + H+ + Heptosyl-glucosyl-heptosyl-heptosyl-kdo2-lipidA | cytosol | - | - | -
GM1LIPAabcpp: Geobacter metallireucens modelified lipid A transport via ABC system (periplasm) | ATP [cytosol] + H2O [cytosol] + Heptosyl-glucosyl-heptosyl-heptosyl-kdo2-lipidA [cytosol] -> ADP [cytosol] + H+ [cytosol] + Phosphate [cytosol] + Heptosyl-glucosyl-heptosyl-heptosyl-kdo2-lipidA [periplasm] | several | - | WP_091938954.1 | -
LA4NTGM1pp: 4-amino-4-deoxy-L-arabinotransferase (LPS lipid A modification, periplasmic face of membrane)) | Undecaprenyl phosphate-4-amino-4-deoxy-L-arabinose + Heptosyl-glucosyl-heptosyl-heptosyl-kdo2-lipidA -> Undecaprenyl phosphate + 4-Amino-4-deoxy-L-arabinose modified core oligosaccharide lipid A (G. metallireducens, variant 1) | periplasm | - | WP_091940263.1 | -
GM1LIPAabctex: G. metallireducens core lipid A transport via ABC system (periplasm to extracellular) | ATP [cytosol] + H2O [cytosol] + 4-Amino-4-deoxy-L-arabinose modified core oligosaccharide lipid A (G. metallireducens, variant 1) [periplasm] -> ADP [cytosol] + H+ [cytosol] + Phosphate [cytosol] + 4-Amino-4-deoxy-L-arabinose modified core oligosaccharide lipid A (G. metallireducens, variant 1) [extracellular space] | several | - | - | -
UDCPPtppi: Undecaprenyl phosphate transport (cytoplasm to periplasm) | Undecaprenyl phosphate [periplasm] -> Undecaprenyl phosphate [cytosol] | several | - | - | -
UPLA4FNT: Undecaprenyl phosphate-L-Ara4FN transferase | Undecaprenyl phosphate + Uridine 5''-diphospho-{beta}-4-deoxy-4-formamido-L-arabinose -> Undecaprenyl phosphate-4-amino-4-formyl-L-arabinose + UDP | cytosol | - | WP_091936946.1 or WP_091940269.1 | -
UPLA4FNF: Undecaprenyl phosphate-L-Ara4FN formylase | H2O + Undecaprenyl phosphate-4-amino-4-formyl-L-arabinose -> Formate + Undecaprenyl phosphate-4-amino-4-deoxy-L-arabinose | cytosol | - | WP_091940275.1 | -
ULA4Ntppi: Transport (cytoplasm to periplasm) | Undecaprenyl phosphate-4-amino-4-deoxy-L-arabinose [cytosol] -> Undecaprenyl phosphate-4-amino-4-deoxy-L-arabinose [periplasm] | several | - | - | -
LA4NTpp: 4-amino-4-deoxy-L-arabinotransferase (LPS lipid A modification, periplasmic face of membrane)) | Core oligosaccharide lipid A + Undecaprenyl phosphate-4-amino-4-deoxy-L-arabinose -> 4-Amino-4-deoxy-L-arabinose modified core oligosaccharide lipid A + Undecaprenyl phosphate | periplasm | - | WP_091936949.1 | -
ACOLIPAtex: Arabinose modified core oligosaccharide lipid A transport via vector (periplasm to extracellular) | 4-Amino-4-deoxy-L-arabinose modified core oligosaccharide lipid A [periplasm] -> 4-Amino-4-deoxy-L-arabinose modified core oligosaccharide lipid A [extracellular space] | several | - | - | -
HEPK1: LPS heptose kinase I (LPS core synthesis) | ATP + Heptosyl-heptosyl-kdo2-lipidA -> ADP + H+ + Phospho-heptosyl-heptosyl-kdo2-lipidA | cytosol | - | - | -
HEPT3: Heptosyltransferase III (LPS core synthesis) | ADP-L-glycero-D-manno-heptose + Phospho-heptosyl-heptosyl-kdo2-lipidA -> ADP + H+ + Heptosyl-phospho-heptosyl-heptosyl-kdo2-lipidA | cytosol | - | WP_091939606.1 | -
HEPK2: LPS heptose kinase II (LPS core synthesis) | ATP + Heptosyl-phospho-heptosyl-heptosyl-kdo2-lipidA -> ADP + H+ + Phospho-heptosyl-phospho-heptosyl-heptosyl-kdo2-lipidA | cytosol | - | - | -
MOAT3C: 3-deoxy-D-manno-octulosonic acid transferase III (LPS core biosynthesis) | CMP-3-deoxy-D-manno-octulosonate + Phospho-heptosyl-phospho-heptosyl-heptosyl-kdo2-lipidA -> CMP + H+ + Kdo-phospho-heptosyl-phospho-heptosyl-heptosyl-kdo2-lipidA | cytosol | - | - | -
RHAT1: Rhamnosyltransferase I (LPS core biosynthesis) | DTDP-L-rhamnose + Kdo-phospho-heptosyl-phospho-heptosyl-heptosyl-kdo2-lipidA -> DTDP + H+ + Inner core oligosaccharide lipid A (E coli) | cytosol | - | - | -
GLCTR1: Glucosyltransferase I (LPS core synthesis) | Inner core oligosaccharide lipid A (E coli) + UDPglucose -> Glucosyl-inner core oligosaccharide lipid A + H+ + UDP | cytosol | - | WP_091939608.1 | -
GALT1: Galactosyltransferase I (LPS core synthesis) | Glucosyl-inner core oligosaccharide lipid A + UDPglucose -> Galactosyl-glucosyl-inner core oligosaccharide lipid A + H+ + UDP | cytosol | - | WP_091939589.1 | -
GLCTR2: Glucosyltransferase II (LPS core synthesis) | Galactosyl-glucosyl-inner core oligosaccharide lipid A + UDPglucose -> Glucosyl-galactosyl-glucosyl-inner core oligosaccharide lipid A + H+ + UDP | cytosol | - | - | -
GLCTR3: Glucosyltransferase III (LPS core synthesis) | Glucosyl-galactosyl-glucosyl-inner core oligosaccharide lipid A + UDPglucose -> Glucosyl-glucosyl-galactosyl-glucosyl-inner core oligosaccharide lipid A + H+ + UDP | cytosol | - | - | -
HEPT4: Heptosyltransferase IV (LPS core synthesis) | ADP-L-glycero-D-manno-heptose + Glucosyl-glucosyl-galactosyl-glucosyl-inner core oligosaccharide lipid A -> ADP + Core oligosaccharide lipid A + H+ | cytosol | 2.4.1.56 | - | -
COLIPAabcpp: Core oligosaccharide lipid A transport via ABC system (periplasm) | ATP [cytosol] + Core oligosaccharide lipid A [cytosol] + H2O [cytosol] -> ADP [cytosol] + H+ [cytosol] + Phosphate [cytosol] + Core oligosaccharide lipid A [periplasm] | several | - | WP_091939580.1 | -
O16A4Lpp: O16 anitgen (x4) ligase (periplasm) | Core oligosaccharide lipid A + (O16 antigen)x4 undecaprenyl diphosphate -> H+ + (O16 antigen)x4 core oligosaccharide lipid A + Undecaprenyl diphosphate | periplasm | - | - | -
O16A4COLIPAtex: O16 antigen (x4) core oligosaccharide lipid A transport (periplasm to extracellular) | (O16 antigen)x4 core oligosaccharide lipid A [periplasm] -> (O16 antigen)x4 core oligosaccharide lipid A [extracellular space] | several | - | - | -
LIPAabcpp: Lipid A transport via ABC system (periplasm) | ATP [cytosol] + H2O [cytosol] + KDO(2)-lipid (A) [cytosol] -> ADP [cytosol] + H+ [cytosol] + Phosphate [cytosol] + KDO(2)-lipid (A) [periplasm] | several | - | WP_091938954.1 or WP_091939580.1 | -
LIPAtex: Lipid A transport via vector (periplasm to extracellular) | KDO(2)-lipid (A) [periplasm] -> KDO(2)-lipid (A) [extracellular space] | several | - | - | -
EDTXS3: Endotoxin Synthesis (palmitoleoyl ACP) | Cis-hexadec-9-enoyl-[acyl-carrier protein] (n-C16:1) + KDO(2)-lipid IV(A) -> Acyl carrier protein + KDO(2)-lipid IV(A) with palmitoleoyl | cytosol | - | WP_091939577.1 or WP_091939654.1 | -
EDTXS4: Endotoxin Synthesis (myristoyl transferase) | KDO(2)-lipid IV(A) with palmitoleoyl + Myristoyl-ACP (n-C14:0ACP) -> Acyl carrier protein + Cold adapted KDO(2)-lipid (A) | cytosol | - | - | -
LIPACabcpp: Lipid (cold) A transport via ABC system (periplasm) | ATP [cytosol] + H2O [cytosol] + Cold adapted KDO(2)-lipid (A) [cytosol] -> ADP [cytosol] + H+ [cytosol] + Phosphate [cytosol] + Cold adapted KDO(2)-lipid (A) [periplasm] | several | - | WP_091939580.1 | -
CLIPAtex: Cold lipid A transport via vector (periplasm to extracellular) | Cold adapted KDO(2)-lipid (A) [periplasm] -> Cold adapted KDO(2)-lipid (A) [extracellular space] | several | - | - | -
O16AT: Rhamanosyl-N-acetylglucosamyl-undecaprenyl diphosphate O-acetyltransferase (LPS O16 antigen biosynthesis) | Acetyl-CoA + Rhamanosyl-N-acetylglucosamyl-undecaprenyl diphosphate -> O-acetyl-rhamanosyl-N-acetylglucosamyl-undecaprenyl diphosphate + Coenzyme A | cytosol | - | WP_091939594.1 | -
O16GLCT1: Glucosyltransferase I (LPS O16 antigen biosynthesis) | O-acetyl-rhamanosyl-N-acetylglucosamyl-undecaprenyl diphosphate + UDPglucose -> Glucosyl-O-acetyl-rhamanosyl-N-acetylglucosamyl-undecaprenyl diphosphate + H+ + UDP | cytosol | - | - | -
O16GALFT: Galactofuranosyltransferase (LPS O16 antigen biosynthesis) | Glucosyl-O-acetyl-rhamanosyl-N-acetylglucosamyl-undecaprenyl diphosphate + UDP-D-galacto-1,4-furanose -> Galactofuranosyl-glucosyl-O-acetyl-rhamanosyl-N-acetylglucosamyl-undecaprenyl diphosphate + H+ + UDP | cytosol | - | - | -
O16GLCT2: Glucosyltransferase II (LPS O16 antigen biosynthesis) | Galactofuranosyl-glucosyl-O-acetyl-rhamanosyl-N-acetylglucosamyl-undecaprenyl diphosphate + UDPglucose -> H+ + O16 antigen undecaprenyl diphosphate + UDP | cytosol | - | - | -
O16AUNDtpp: O16 antigen (flippase, cytoplasm to periplasm) | O16 antigen undecaprenyl diphosphate [cytosol] -> O16 antigen undecaprenyl diphosphate [periplasm] | several | - | - | -
O16AP1pp: O16 antigen polymerase (periplasm) | 2 O16 antigen undecaprenyl diphosphate -> H+ + (O16 antigen)x2 undecaprenyl diphosphate + Undecaprenyl diphosphate | periplasm | - | - | -
O16AP2pp: O16 antigen polymerase (periplasm) | (O16 antigen)x2 undecaprenyl diphosphate + O16 antigen undecaprenyl diphosphate -> H+ + (O16 antigen)x3 undecaprenyl diphosphate + Undecaprenyl diphosphate | periplasm | - | - | -
O16AP3pp: O16 antigen polymerase (periplasm) | (O16 antigen)x3 undecaprenyl diphosphate + O16 antigen undecaprenyl diphosphate -> H+ + (O16 antigen)x4 undecaprenyl diphosphate + Undecaprenyl diphosphate | periplasm | - | - | -
S7PI: Sedoheptulose 7-phosphate isomerase | Sedoheptulose 7-phosphate -> D-Glycero-D-manno-heptose 7-phosphate | cytosol | 5.3.1.28 | WP_091937788.1 | -
GMHEPK: D-glycero-D-manno-heptose 7-phosphate kinase | ATP + D-Glycero-D-manno-heptose 7-phosphate -> ADP + D-Glycero-D-manno-heptose 1,7-bisphosphate + H+ | cytosol | - | WP_091931671.1 or WP_091936310.1 or WP_091937792.1 | -
GMHEPPA: D-glycero-D-manno-heptose 1,7-bisphosphate phosphatase | D-Glycero-D-manno-heptose 1,7-bisphosphate + H2O -> D-Glycero-D-manno-heptose 1-phosphate + Phosphate | cytosol | - | WP_091936834.1 | -
GMHEPAT: D-glycero-D-manno-hepose 1-phosphate adenyltransferase | ATP + D-Glycero-D-manno-heptose 1-phosphate + H+ -> ADP-D-glycero-D-manno-heptose + Diphosphate | cytosol | 2.7.7.70 | WP_091931671.1 or WP_091936310.1 or WP_091937792.1 | -
AGMHE: ADP-D-glycero-D-manno-heptose epimerase | ADP-D-glycero-D-manno-heptose -> ADP-L-glycero-D-manno-heptose | cytosol | 5.1.3.20 | WP_091936312.1 | -
UDPGDC: UDP-glucuronate C-4'' decarboxylase | Nicotinamide adenine dinucleotide + UDP-D-glucuronate -> CO2 + Nicotinamide adenine dinucleotide - reduced + UDP-4-keto-pyranose | cytosol | 1.1.1.305 | WP_091940273.1 | -
UDPKAAT: UDP-4''-ketopentose:UDP-4-amino-4-deoxy-L-arabinose aminotransferase | L-Glutamate + UDP-4-keto-pyranose <-> 2-Oxoglutarate + Uridine 5''-diphospho-{beta}-4-deoxy-4-amino-L-arabinose | cytosol | 2.6.1.87 | WP_091940267.1 | -
ULA4NFT: UDP-L-Ara4N formyltransferase | 10-Formyltetrahydrofolate + Uridine 5''-diphospho-{beta}-4-deoxy-4-amino-L-arabinose -> H+ + 5,6,7,8-Tetrahydrofolate + Uridine 5''-diphospho-{beta}-4-deoxy-4-formamido-L-arabinose | cytosol | 2.1.2.13 | WP_091940271.1 | -